MapMan bin: Solute transport > primary active transport > V-type ATPase complex > peripheral V1 subcomplex > subunit C
Species: Glycine max
Database: MapMan bin assignment (PLAZA 5.0)
Identifier: 24.1.1.2.3
Parent bin: Solute transport > primary active transport > V-type ATPase complex > peripheral V1 subcomplex

Genes assigned to this bin (5):
- Glyma.01G064050
- LOC100780187 (V-type proton ATPase subunit C)
- LOC100790694 (V-type proton ATPase subunit C)
- LOC100803728 (V-type proton ATPase subunit C)
- LOC100813963 (V-type proton ATPase subunit C)
